Thiamine diphosphate biosynthesis in Wallemia mellicola CBS 633.66

Class: Cofactor biosynthesis. Proteins placed by automatic annotation (unreviewed entries).

Sub-pathway: thiamine diphosphate from thiamine
Step 1 of 1: thiamine diphosphokinase (EC 2.7.6.2). Genes: WALSEDRAFT_60136 (I4YDI8)
  thiamine + ATP = thiamine diphosphate + AMP + H(+) [RHEA:11576]

Sub-pathway: thiamine phosphate from 4-amino-2-methyl-5-diphosphomethylpyrimidine and 4-methyl-5-(2-phosphoethyl)-thiazole
Step 1 of 1: thiamine phosphate synthase (EC 2.5.1.3); hydroxyethylthiazole kinase (EC 2.7.1.50). Genes: WALSEDRAFT_35249 (I4YI64)
  4-methyl-5-(2-phosphooxyethyl)-thiazole + 4-amino-2-methyl-5-(diphosphooxymethyl)pyrimidine + H(+) = thiamine phosphate + diphosphate [RHEA:22328]
  2-[(2R,5Z)-2-carboxy-4-methylthiazol-5(2H)-ylidene]ethyl phosphate + 4-amino-2-methyl-5-(diphosphooxymethyl)pyrimidine + 2 H(+) = thiamine phosphate + CO2 + diphosphate [RHEA:47844]
  2-(2-carboxy-4-methylthiazol-5-yl)ethyl phosphate + 4-amino-2-methyl-5-(diphosphooxymethyl)pyrimidine + 2 H(+) = thiamine phosphate + CO2 + diphosphate [RHEA:47848]
  5-(2-hydroxyethyl)-4-methylthiazole + ATP = 4-methyl-5-(2-phosphooxyethyl)-thiazole + ADP + H(+) [RHEA:24212]

Not placed at a step:
Member. Genes: WALSEDRAFT_52731 (I4Y6A9)
  N(6)-(pyridoxal phosphate)-L-lysyl-[4-amino-5-hydroxymethyl-2-methylpyrimidine phosphate synthase] + L-histidyl-[4-amino-5-hydroxymethyl-2-methylpyrimidine phosphate synthase] + 2 Fe(3+) + 4 H2O = L-lysyl-[4-amino-5-hydroxymethyl-2-methylpyrimidine phosphate synthase] + (2S)-2-amino-5-hydroxy-4-oxopentanoyl-[4-amino-5-hydroxymethyl-2-methylpyrimidine phosphate synthase] + 4-amino-2-methyl-5-(phosphooxymethyl)pyrimidine + 3-oxopropanoate + 2 Fe(2+) + 2 H(+) [RHEA:65756]
